# Taurine and hypotaurine metabolism - Candidatus Thiothrix putei
KEGG pathway tput00430
Organism: Candidatus Thiothrix putei (Prokaryotes > Bacteria > other Gammaproteobacteria > Thiothrix)
The steps and any description are KEGG's general ones. This genome's genes are matched to them by orthology.
Only part of this genome's gene assignments is listed here.
Class: Metabolism > Metabolism of other amino acids

Reactions:
- Acetyl-CoA <=> Acetyl phosphate. Acetyl-CoA + Orthophosphate <=> CoA + Acetyl phosphate (R00230, EC 2.3.1.8). Catalysed by phosphate acetyltransferase: pta (QJT81_08685).
- Taurine => 5-L-Glutamyl-taurine. (5-L-Glutamyl)-peptide + Taurine <=> Peptide + 5-L-Glutamyl-taurine (R01687, EC 2.3.2.2). Catalysed by gamma-glutamyltranspeptidase / glutathione hydrolase: ggt (QJT81_17960).

Modules complete in this genome:
- Phosphate acetyltransferase-acetate kinase pathway, acetyl-CoA => acetate (M00579)
